KEGG_PEPTIDYL-PROLYL_CIS-TRANS_ISOMERASE-LIKE_3
Populus trichocarpa, PlantGSEA

peptidyl-prolyl cis-trans isomerase-like 3

Genes (2):
Potri.002G149700, Potri.014G071600
